Beta-ketoadipate pathway in Martinezella lusitana

Class: Aromatic compound metabolism. Proteins placed by automatic annotation (unreviewed entries).

Sub-pathway: 5-oxo-4,5-dihydro-2-furylacetate from catechol
Step 1 of 3: catechol 1,2-dioxygenase (EC 1.13.11.1). Genes: catA (GR212_29760, A0A6L9UDM6)
  catechol + O2 = cis,cis-muconate + 2 H(+) [RHEA:23852]
Step 3 of 3: muconolactone Delta-isomerase (EC 5.3.3.4). Genes: catC (GR212_29765, A0A6L9UCV4)
  (S)-muconolactone = (4,5-dihydro-5-oxofuran-2-yl)-acetate [RHEA:12348]
